MapMan bin: Lipid metabolism > glycerolipid biosynthesis > phosphatidylethanolamine > extramitochondrial phosphatidylserine decarboxylation pathway > phosphatidylserine decarboxylase
Species: Aquilegia oxysepala
Database: MapMan bin assignment (PLAZA 5.0)
Identifier: 5.2.4.2.1
Parent bin: Lipid metabolism > glycerolipid biosynthesis > phosphatidylethanolamine > extramitochondrial phosphatidylserine decarboxylation pathway

Genes assigned to this bin (1):
- Aqoxy6G00354
